A KEGG organism pathway
Organism: Deinococcus radiophilus (Prokaryotes > Bacteria > Deinococcota > Deinococcus)
The steps and any description are KEGG's general ones. This genome's genes are matched to them by orthology.

## Reactions
* L-Aspartate => 4-Phospho-L-aspartate. ATP + L-Aspartate <=> ADP + 4-Phospho-L-aspartate (R00480, EC 2.7.2.4). Catalysed by aspartate kinase: LMT64_04310.
* Pyruvate + L-Aspartate 4-semialdehyde => (2S,4S)-4-Hydroxy-2,3,4,5-tetrahydrodipicolinate. L-Aspartate 4-semialdehyde + Pyruvate <=> (2S,4S)-4-Hydroxy-2,3,4,5-tetrahydrodipicolinate + H2O (R10147, EC 4.3.3.7). Catalysed by 4-hydroxy-tetrahydrodipicolinate synthase: dapA (LMT64_01750).
* (2S,4S)-4-Hydroxy-2,3,4,5-tetrahydrodipicolinate => 2,3,4,5-Tetrahydrodipicolinate. 2,3,4,5-Tetrahydrodipicolinate + NAD+ + H2O <=> (2S,4S)-4-Hydroxy-2,3,4,5-tetrahydrodipicolinate + NADH + H+ (R04198, EC 1.17.1.8). Catalysed by 4-hydroxy-tetrahydrodipicolinate reductase: dapB (LMT64_01745).
* (2S,4S)-4-Hydroxy-2,3,4,5-tetrahydrodipicolinate => 2,3,4,5-Tetrahydrodipicolinate. 2,3,4,5-Tetrahydrodipicolinate + NADP+ + H2O <=> (2S,4S)-4-Hydroxy-2,3,4,5-tetrahydrodipicolinate + NADPH + H+ (R04199, EC 1.17.1.8). Catalysed by 4-hydroxy-tetrahydrodipicolinate reductase: dapB.

## Other genes on the map
* LMT64_04505: aspartate-semialdehyde dehydrogenase [K00133; EC 1.2.1.11]

This pathway is Monobactam biosynthesis - Deinococcus radiophilus.
KEGG pathway drd00261
Class: Metabolism > Biosynthesis of other secondary metabolites

Monobactams are beta-lactam antibiotics containing a monocyclic beta-lactam nucleus, which is structurally different from penicillin and cephalosporin core structures with another fused ring. This diagram shows biosynthesis of nocardicin A, a naturally occurring monobactam, via the pentapeptide formed by condensation of L-4-hydroxyphenylglycine (L-pHPG), L-arginine and L-serine. Other naturally occurring monobactams are also shown but the biosynthetic pathway is not yet fully characterized. Sulfazecin and other 3-aminomonobactamic acid derivatives are derived from serine or threonine, and tabtoxinine-beta-lactam is a phytotoxin. Aztreonam, a synthetic monobactam originally isolated as SQ 26,180 from Chromobacterium violaceum, is the first clinically used monobactam.
